Carbohydrate metabolism > fermentation > acetic acid biosynthesis > aldehyde dehydrogenase (ALDH2B)
Vaccinium macrocarpon, MapMan bin assignment (PLAZA 5.0)

Identifier: 3.11.1.3
Parent bin: Carbohydrate metabolism > fermentation > acetic acid biosynthesis

Genes assigned to this bin (1):
- vmacro01184
